Organism: Brachypodium distachyon

Inferred computationally, by protein orthology, from the curated rice pathway; names of forms and residue numbers follow that pathway's proteins.

Steps (the source gives no order):

Step 1. eriodictyol+O2+alpha-ketoglutarate->dihydroquercetin+CO2+succinate
Equation: eriodictyol + O2 + 2OG => dihydroquercetin + CO2 + SUCCA
Takes place in: cytosol
Catalyst: LOC100823527, flavanone 3-dioxygenase activity (EC 1.14.11.9)
Where:
  2OG = 2-oxoglutarate(2-)
  dihydroquercetin = (+)-taxifolin
  SUCCA = succinate(2-)

Step 2. dihydrokaempferol + NADPH + H+ + O2 -> dihydroquercetin + NADP+ + H2O
Equation: dihydrokaempferol + NADPH + H+ + O2 => dihydroquercetin + NADP+ + H2O
Takes place in: cytosol
Catalyst: flavonoid-3-hydroxylase, flavonoid 3'-monooxygenase activity (EC 1.14.14.82)
Where:
  flavonoid-3-hydroxylase = any of Homologues of flavonoid-3-hydroxylase (LOC_OS10G16974.1), Homologues of flavonoid-3-hydroxylase (LOC_OS10G17260.1)
  Homologues of flavonoid-3-hydroxylase (LOC_OS10G16974.1) = any of LOC100844617, LOC100832738
  Homologues of flavonoid-3-hydroxylase (LOC_OS10G17260.1) = any of LOC104583406, LOC100840140

Members (5): LOC100823527, LOC100832738, LOC100840140, LOC100844617, LOC104583406

These steps make up the pathway: Leucodelphinidin biosynthesis
Plant Reactome R-BDI-1119322; GO: obsolete leucoanthocyanidin biosynthetic process (GO:0051557)

Parent pathway: Secondary metabolism